A KEGG organism pathway
Organism: Drosophila yakuba (Eukaryotes > Animals > Insects > Diptera)
Genes are placed on KEGG's reference pathway by orthology. The organism may not use every step.

## Reaction sequence 1
1) (6Z,9Z,12Z,15Z,18Z,21Z)-Tetracosahexaenoyl-CoA => (2E,6Z,9Z,12Z,15Z,18Z,21Z)-Tetracosaheptaenoyl-CoA. (6Z,9Z,12Z,15Z,18Z,21Z)-Tetracosahexaenoyl-CoA + Oxygen <=> (2E,6Z,9Z,12Z,15Z,18Z,21Z)-Tetracosaheptaenoyl-CoA + Hydrogen peroxide (R07934, EC 1.3.3.6). Catalysed by acyl-CoA oxidase: Dyak_GE11899, Dyak_GE12194, Dyak_GE12195, Dyak_GE12655, Dyak_GE15692, Dyak_GE18444.
2) (2E,6Z,9Z,12Z,15Z,18Z,21Z)-Tetracosaheptaenoyl-CoA => (3R,6Z,9Z,12Z,15Z,18Z,21Z)-3-Hydroxytetracosahexaenoyl-CoA. (3R,6Z,9Z,12Z,15Z,18Z,21Z)-3-Hydroxytetracosahexaenoyl-CoA <=> (2E,6Z,9Z,12Z,15Z,18Z,21Z)-Tetracosaheptaenoyl-CoA + H2O (R07935, EC 4.2.1.119). Catalysed by (3R)-3-hydroxyacyl-CoA dehydrogenase / 3a,7a,12a-trihydroxy-5b-cholest-24-enoyl-CoA hydratase / enoyl-CoA hydratase 2: Dyak_GE17252.
3) (3R,6Z,9Z,12Z,15Z,18Z,21Z)-3-Hydroxytetracosahexaenoyl-CoA => (6Z,9Z,12Z,15Z,18Z,21Z)-3-Oxotetracosahexaenoyl-CoA. (3R,6Z,9Z,12Z,15Z,18Z,21Z)-3-Hydroxytetracosahexaenoyl-CoA + NAD+ <=> (6Z,9Z,12Z,15Z,18Z,21Z)-3-Oxotetracosahexaenoyl-CoA + NADH + H+ (R07936, EC 1.1.1.-). Catalysed by (3R)-3-hydroxyacyl-CoA dehydrogenase / 3a,7a,12a-trihydroxy-5b-cholest-24-enoyl-CoA hydratase / enoyl-CoA hydratase 2: Dyak_GE17252.
4) (6Z,9Z,12Z,15Z,18Z,21Z)-3-Oxotetracosahexaenoyl-CoA => (4Z,7Z,10Z,13Z,16Z,19Z)-Docosahexaenoyl-CoA. (4Z,7Z,10Z,13Z,16Z,19Z)-Docosahexaenoyl-CoA + Acetyl-CoA <=> CoA + (6Z,9Z,12Z,15Z,18Z,21Z)-3-Oxotetracosahexaenoyl-CoA (R07937, EC 2.3.1.176). Catalysed by sterol carrier protein 2: Dyak_GE12703, Dyak_GE13211.
5) New starting compound: (6Z,9Z,12Z,15Z,18Z)-Tetracosapentaenoyl-CoA => (2E,6Z,9Z,12Z,15Z,18Z)-Tetracosahexaenoyl-CoA. (6Z,9Z,12Z,15Z,18Z)-Tetracosapentaenoyl-CoA + Oxygen <=> (2E,6Z,9Z,12Z,15Z,18Z)-Tetracosahexaenoyl-CoA + Hydrogen peroxide (R07950, EC 1.3.3.6). Catalysed by acyl-CoA oxidase: Dyak_GE11899, Dyak_GE12194, Dyak_GE12195, Dyak_GE12655, Dyak_GE15692, Dyak_GE18444.
6) (2E,6Z,9Z,12Z,15Z,18Z)-Tetracosahexaenoyl-CoA => (3R,6Z,9Z,12Z,15Z,18Z)-3-Hydroxytetracosapentaenoyl-CoA. (3R,6Z,9Z,12Z,15Z,18Z)-3-Hydroxytetracosapentaenoyl-CoA <=> (2E,6Z,9Z,12Z,15Z,18Z)-Tetracosahexaenoyl-CoA + H2O (R07951, EC 4.2.1.119). Catalysed by (3R)-3-hydroxyacyl-CoA dehydrogenase / 3a,7a,12a-trihydroxy-5b-cholest-24-enoyl-CoA hydratase / enoyl-CoA hydratase 2: Dyak_GE17252.
7) (3R,6Z,9Z,12Z,15Z,18Z)-3-Hydroxytetracosapentaenoyl-CoA => (6Z,9Z,12Z,15Z,18Z)-3-Oxotetracosapentaenoyl-CoA. (3R,6Z,9Z,12Z,15Z,18Z)-3-Hydroxytetracosapentaenoyl-CoA + NAD+ <=> (6Z,9Z,12Z,15Z,18Z)-3-Oxotetracosapentaenoyl-CoA + NADH + H+ (R07952, EC 1.1.1.-). Catalysed by (3R)-3-hydroxyacyl-CoA dehydrogenase / 3a,7a,12a-trihydroxy-5b-cholest-24-enoyl-CoA hydratase / enoyl-CoA hydratase 2: Dyak_GE17252.
8) (6Z,9Z,12Z,15Z,18Z)-3-Oxotetracosapentaenoyl-CoA => (4Z,7Z,10Z,13Z,16Z)-Docosapentaenoyl-CoA. (4Z,7Z,10Z,13Z,16Z)-Docosapentaenoyl-CoA + Acetyl-CoA <=> CoA + (6Z,9Z,12Z,15Z,18Z)-3-Oxotetracosapentaenoyl-CoA (R07953, EC 2.3.1.176). Catalysed by sterol carrier protein 2: Dyak_GE12703, Dyak_GE13211.

## Further reactions
Palmitoyl-CoA => 3-Oxostearoyl-CoA + CO2 + CoA. Malonyl-CoA + Palmitoyl-CoA <=> 3-Oxostearoyl-CoA + CoA + CO2 (R07758, EC 2.3.1.199). Catalysed by elongation of very long chain fatty acids protein 6: Dyak_GE22199.
3-Oxostearoyl-CoA + NADPH + H+ => NADP+ + 3-Hydroxyoctadecanoyl-CoA. 3-Oxostearoyl-CoA + NADPH + H+ <=> 3-Hydroxyoctadecanoyl-CoA + NADP+ (R07759, EC 1.1.1.330). Catalysed by 17beta-estradiol 17-dehydrogenase / very-long-chain 3-oxoacyl-CoA reductase: Dyak_GE15745.
3-Hydroxyoctadecanoyl-CoA => (2E)-Octadecenoyl-CoA. 3-Hydroxyoctadecanoyl-CoA <=> (2E)-Octadecenoyl-CoA + H2O (R07760, EC 4.2.1.134). Catalysed by very-long-chain (3R)-3-hydroxyacyl-CoA dehydratase: Dyak_GE11580, Dyak_GE12555.
NADPH + H+ + (2E)-Octadecenoyl-CoA => Stearoyl-CoA. (2E)-Octadecenoyl-CoA + NADPH + H+ <=> Stearoyl-CoA + NADP+ (R07761, EC 1.3.1.93). Catalysed by very-long-chain enoyl-CoA reductase: Dyak_GE21388.
Stearoyl-CoA => Oleoyl-CoA. Stearoyl-CoA + 2 Ferrocytochrome b5 + Oxygen + 2 H+ <=> Oleoyl-CoA + 2 Ferricytochrome b5 + 2 H2O (R02222, EC 1.14.19.1). Catalysed by stearoyl-CoA desaturase (Delta-9 desaturase): Dyak_GE21776, Dyak_GE23401, Dyak_GE23402, Dyak_GE23403, Dyak_Desat2 (Dyak_GE26197), Dyak_Desat1 (Dyak_GE26198), Dyak_GE26257.
Palmitoyl-CoA => Palmitoleoyl-CoA. Palmitoyl-CoA + 2 Ferrocytochrome b5 + Oxygen + 2 H+ <=> Palmitoleoyl-CoA + 2 Ferricytochrome b5 + 2 H2O (R12173, EC 1.14.19.1). Catalysed by stearoyl-CoA desaturase (Delta-9 desaturase): Dyak_GE21776, Dyak_GE23401, Dyak_GE23402, Dyak_GE23403, Dyak_Desat2, Dyak_Desat1, Dyak_GE26257.

## Other genes on the map
Dyak_GE10338: uncharacterized protein [K10250; EC 2.3.1.199]
Dyak_GE11104: uncharacterized protein [K10250; EC 2.3.1.199]
Dyak_GE20238: uncharacterized protein [K10249; EC 2.3.1.199]
Dyak_GE20239: uncharacterized protein, isoform A [K10249; EC 2.3.1.199]
Dyak_GE24026: uncharacterized protein [K10250; EC 2.3.1.199]
Dyak_GE24722: uncharacterized protein [K10250; EC 2.3.1.199]
Dyak_GE24723: uncharacterized protein [K10250; EC 2.3.1.199]
Dyak_GE25346: uncharacterized protein [K10250; EC 2.3.1.199]
Dyak_GE25348: uncharacterized protein, isoform C [K10250; EC 2.3.1.199]
Dyak_GE25754: uncharacterized protein, isoform B [K10250; EC 2.3.1.199]
Dyak_GE25995: uncharacterized protein [K10250; EC 2.3.1.199]

This pathway is Biosynthesis of unsaturated fatty acids - Drosophila yakuba.
KEGG pathway dya01040
Class: Metabolism > Lipid metabolism

## Modules complete in this genome
Fatty acid elongation in endoplasmic reticulum (M00415)
beta-Oxidation, peroxisome, VLCFA (M00861)
